Photosynthesis > photophosphorylation > photosystem II > assembly > assembly factor (HCF136)
Oropetium thomaeum, MapMan bin assignment (PLAZA 5.0)

Identifier: 1.1.1.3.5
Parent bin: Photosynthesis > photophosphorylation > photosystem II > assembly

Genes assigned to this bin (1):
- Ot_Un1_g16458
